Chromatin organisation > DNA homeostasis > DNA exonuclease (NEN)
Solanum lycopersicum, MapMan bin assignment (MapMan store resource 539)

Identifier: 12.6.3
Parent bin: Chromatin organisation > DNA homeostasis

Genes assigned to this bin (3):
- LOC101261403 (protein NEN1-like)
- LOC101255372 (protein NEN1)
- LOC101257464 (protein NEN4)
